# RNA processing > messenger ribonucleoparticle (mRNP) export > TREX-2 mRNP trafficking complex > centrin component CEN1/2

Organism: Sorghum bicolor
Source: MapMan bin assignment (PLAZA 5.0)

Genes assigned to this bin (1):
- LOC110432182 (probable calcium-binding protein CML13)

Identifier: 16.10.2.3
Parent bin: RNA processing > messenger ribonucleoparticle (mRNP) export > TREX-2 mRNP trafficking complex
